γ-glutamyl cycle

Organism: Zea mays Oh43
Source: MaizeGDB_E2P2_Oh43 E2P2 pathway table (computationally predicted pathway/genome database)

Steps:
1. L-cysteinylglycine + H2O => L-cysteine + glycine (EC 3.4.13.18; RXN-6622)
   no enzyme is linked to this step in the database
   follows step 5
2. 5-oxo-L-proline + 2 H2O + ATP => H+ + L-glutamate + phosphate + ADP (EC 3.5.2.9; 5-OXOPROLINASE-ATP-HYDROLYSING-RXN)
   enzyme: 5-oxoprolinase (ATP-hydrolyzing), encoded by Zm00039ab021520
   follows step 6
[glutathione biosynthesis]
3. L-glutamate + L-cysteine + ATP => γ-L-glutamyl-L-cysteine + ADP + phosphate + H+ (EC 6.3.2.2; GLUTCYSLIG-RXN)
   enzyme: glutamate--cysteine ligase, encoded by Zm00039ab240750, Zm00039ab269770, Zm00039ab362770
4. glycine + γ-L-glutamyl-L-cysteine + ATP => glutathione + ADP + phosphate + H+ (EC 6.3.2.3; GLUTATHIONE-SYN-RXN)
   enzyme: glutathione synthase, encoded by Zm00039ab116230, Zm00039ab116250, Zm00039ab116270, Zm00039ab116280, Zm00039ab116400, Zm00039ab116410, Zm00039ab139460
5. glutathione + a proteinogenic amino acid => an α-(γ-L-glutamyl)-L-amino acid + L-cysteinylglycine (EC 2.3.2.2; RXN-6601)
   enzyme: gamma-glutamyltransferase, encoded by Zm00039ab081430, Zm00039ab119000, Zm00039ab343090
6. an α-(γ-L-glutamyl)-L-amino acid => an L-amino acid + 5-oxo-L-proline (EC 4.3.2.9; GAMMA-GLUTAMYLCYCLOTRANSFERASE-RXN)
   enzyme: gamma-glutamylcyclotransferase, encoded by Zm00039ab011010, Zm00039ab086770, Zm00039ab121810, Zm00039ab162060, Zm00039ab222760, Zm00039ab246190, Zm00039ab432880

Genes (21): Zm00039ab021520, Zm00039ab240750, Zm00039ab269770, Zm00039ab362770, Zm00039ab116230, Zm00039ab116250, Zm00039ab116270, Zm00039ab116280, Zm00039ab116400, Zm00039ab116410, Zm00039ab139460, Zm00039ab081430, Zm00039ab119000, Zm00039ab343090, Zm00039ab011010, Zm00039ab086770, Zm00039ab121810, Zm00039ab162060, Zm00039ab222760, Zm00039ab246190, Zm00039ab432880

Identifier: PWY-4041
Synonyms: glutathione metabolism
Pathway class: Reductant Biosynthesis
Sub-pathways: glutathione biosynthesis
Evidence in the reference record: computational

Summary (from the reference record of this pathway):
General background: The γ-glutamyl cycle has long been regarded as a glutathione-dependent amino acid transport system across membranes into cells such as L-cysteine, L-methionine, and L-glutamine [PMID 5274454]. Others have considered the cycle as a producer of extracellular signals, i.e. gamma-glutamyl amino acids, that are converted, for example to 5-oxoproline, which activates uptake and/or metabolism of amino acids [PMID 2575355]. In either case it has been demonstrated that the γ-glutamyl cycle links the intracellular glutathione biosynthesis and the consumption of glutathione, which represents the major thiol and reductant in eukaryotic organisms. About the pathway: The first step in the cycle comprises the formation of γ-glutamyl amino acids by cleaving the γ-peptide bond between glutamate and cysteine. The enzyme(s), i.e. γ-glutamyltransferase (GGT - syn. γ-glutamyl transpeptidase, EC 2.3.2.2) has been identified and partially characterized in Arabidopsis thaliana. It has been shown that the two identified genes encoding GGT are differentially expressed indicating variant functions in special tissues [PMID 17316175]. The following steps catalyzed by γ-glutamylcyclotransferase and 5-oxoprolinase producing 5-oxoproline and L-glutamate, respectively. Those enzymes have not yet been characterized in Arabidopsis, but have been shown to be present in plants [PMID 9601076] [PMID 7445678] [PMID 16660609] [PMID 11302195]. The final steps to close the cycle are carried out by glutamate-cysteine ligase and glutathione-synthase. The formation of the amide linkage between cycsteine and glutamate is catalyzed by the glutamate-cysteine ligase; the reaction has been regarded as rate-limiting step in the formation of glutathione and was characterized in Arabidopsis thaliana [PMID 1112810] [PMID 7937837]. Glutathione synthetase is a physiological dimer and catalyzes the ATP-dependent conversion of L-γ-glutamylcysteine to glutathione. The enzyme has been found and characterized in Arabidopsis confirming its molecular function by recombinant expressed protein and functional complementation of glutathione synthase deficient heterologous organisms [PMID 8612643] [PMID 8914526] [PMID 15302873].
